# Amino sugar and nucleotide sugar metabolism - Rhagoletis zephyria (snowberry fruit fly)
KEGG pathway rze00520
Organism: Rhagoletis zephyria (snowberry fruit fly) (Eukaryotes > Animals > Insects > Diptera)
Derived from the reference map by orthology, which does not show that the pathway is active here.
Class: Metabolism > Glycan biosynthesis and metabolism

UDP-GlcNAc biosynthesis, eukaryotes, Fru-6P => UDP-GlcNAc (module M00892, complete in this genome)
1) D-Fructose 6-phosphate => D-Glucosamine 6-phosphate. L-Glutamine + D-Fructose 6-phosphate <=> L-Glutamate + D-Glucosamine 6-phosphate (R00768, EC 2.6.1.16). Catalysed by glutamine---fructose-6-phosphate transaminase (isomerizing): 108380200, 108363341.
2) D-Glucosamine 6-phosphate => N-Acetyl-D-glucosamine 6-phosphate. Acetyl-CoA + D-Glucosamine 6-phosphate <=> CoA + N-Acetyl-D-glucosamine 6-phosphate (R02058, EC 2.3.1.4). Catalysed by glucosamine-phosphate N-acetyltransferase: Gnpnat (108371133).
3) N-Acetyl-D-glucosamine 6-phosphate <=> N-Acetyl-alpha-D-glucosamine 1-phosphate (R08193, EC 5.4.2.3). Catalysed by phosphoacetylglucosamine mutase: nst (108369789), 108355624.
4) N-Acetyl-alpha-D-glucosamine 1-phosphate => UDP-N-acetyl-alpha-D-glucosamine. UTP + N-Acetyl-alpha-D-glucosamine 1-phosphate <=> Diphosphate + UDP-N-acetyl-alpha-D-glucosamine (R00416, EC 2.7.7.23). Catalysed by UDP-N-acetylglucosamine/UDP-N-acetylgalactosamine diphosphorylase: 108361352, 108355710.

UDP-Glc biosynthesis, Glc => UDP-Glc (module M00549, complete in this genome)
1) alpha-D-Glucose => alpha-D-Glucose 6-phosphate. ATP + alpha-D-Glucose <=> ADP + alpha-D-Glucose 6-phosphate (R01786, EC 2.7.1.1). Catalysed by hexokinase: 108379984, Hex-A (108373742), Hex-C (108374113), 108375754.
2) alpha-D-Glucose 6-phosphate <=> D-Glucose 1-phosphate. D-Glucose 1-phosphate <=> alpha-D-Glucose 6-phosphate (R00959, EC 5.4.2.2). Catalysed by phosphoglucomutase: Pgm1 (108367668), 108378890, Pgm2a (108361104); phosphoglucomutase / phosphopentomutase: 108381851.
3) D-Glucose 1-phosphate <=> UDP-glucose. UTP + D-Glucose 1-phosphate <=> Diphosphate + UDP-glucose (R00289, EC 2.7.7.9). Catalysed by UTP--glucose-1-phosphate uridylyltransferase: UGP (108378260).

GDP-Man biosynthesis, Man => GDP-Man (module M01015, complete in this genome)
1) D-Mannose => D-Mannose 6-phosphate. ATP + D-Mannose <=> ADP + D-Mannose 6-phosphate (R01326, EC 2.7.1.1). Catalysed by hexokinase: 108379984, Hex-A, Hex-C, 108375754.
2) D-Mannose 6-phosphate <=> D-Mannose 1-phosphate (R01818, EC 5.4.2.8). Catalysed by phosphomannomutase: Pmm2 (108369791), 108380754.
3) D-Mannose 1-phosphate <=> GDP-mannose. GTP + D-Mannose 1-phosphate <=> Diphosphate + GDP-mannose (R00885, EC 2.7.7.13). Catalysed by mannose-1-phosphate guanylyltransferase: 108367755, 108369019, Gmppb (108372429), Gmppa (108358993).

UDP-Gal biosynthesis, Gal => UDP-Gal (module M00554, complete in this genome)
1) alpha-D-Galactose => alpha-D-Galactose 1-phosphate. ATP + alpha-D-Galactose <=> ADP + alpha-D-Galactose 1-phosphate (R01092, EC 2.7.1.6). Catalysed by galactokinase: 108367511, 108378767.
2) alpha-D-Galactose 1-phosphate <=> UDP-alpha-D-galactose. UDP-glucose + alpha-D-Galactose 1-phosphate <=> D-Glucose 1-phosphate + UDP-alpha-D-galactose (R00955, EC 2.7.7.12). Catalysed by UDPglucose--hexose-1-phosphate uridylyltransferase: 108373760, Galt (108358182).

UDP-Xyl/L-Ara biosynthesis, UDP-Glc => UDP-Xyl => UDP-L-Ala (module M00997, partly present)
1) UDP-glucose => UDP-glucuronate. UDP-glucose + H2O + 2 NAD+ <=> UDP-glucuronate + 2 NADH + 2 H+ (R00286, EC 1.1.1.22). Catalysed by UDPglucose 6-dehydrogenase: 108367714, 108381113, sgl (108362219).
2) UDP-glucuronate => UDP-D-xylose. UDP-glucuronate <=> UDP-D-xylose + CO2 (R01384, EC 4.1.1.35). Catalysed by UDP-glucuronate decarboxylase: Uxs (108372971), 108374133.
3) UDP-D-xylose <=> UDP-L-arabinose. Reaction R01473. No gene is listed for this step.

Further reactions
* N-Acetyl-alpha-D-galactosamine 1-phosphate <=> UDP-N-acetyl-D-galactosamine. UTP + N-Acetyl-alpha-D-galactosamine 1-phosphate <=> Diphosphate + UDP-N-acetyl-D-galactosamine (R10183, EC 2.7.7.83). Catalysed by UDP-N-acetylglucosamine/UDP-N-acetylgalactosamine diphosphorylase: 108361352, 108355710.
* N-Acetyl-D-glucosamine => N-Acetyl-D-glucosamine 6-phosphate. ATP + N-Acetyl-D-glucosamine <=> ADP + N-Acetyl-D-glucosamine 6-phosphate (R01201, EC 2.7.1.59). Catalysed by N-acetylglucosamine kinase: Nagk (108376447), 108382864.
* D-Fructose 6-phosphate <=> D-Mannose 6-phosphate. D-Mannose 6-phosphate <=> D-Fructose 6-phosphate (R00772, EC 5.3.1.8). Catalysed by mannose-6-phosphate isomerase: Mpi (108358817).
* UDP-glucose <=> UDP-alpha-D-galactose (R00291, EC 5.1.3.2). Catalysed by UDP-glucose 4-epimerase: 108381722, Gale (108364991), 108375290.
* D-Glucosamine 6-phosphate => D-Fructose 6-phosphate. D-Glucosamine 6-phosphate + H2O <=> D-Fructose 6-phosphate + Ammonia (R00765, EC 3.5.99.6). Catalysed by glucosamine-6-phosphate deaminase: Oscillin (108359936), 108356370.
* UDP-N-acetyl-alpha-D-glucosamine => Chitin. UDP-N-acetyl-alpha-D-glucosamine + Chitin <=> UDP + Chitin (R02335, EC 2.4.1.16). Catalysed by chitin synthase: Chs2 (108369929), 108381061, 108365722.
* Chitin => N-Acetyl-D-glucosamine. Chitin + H2O <=> N-Acetyl-D-glucosamine + Chitin (R01206, EC 3.2.1.14). Catalysed by chitinase: 108376614, Cht8 (108367576), Cht7 (108377082), 108377778, 108379227, Cht2 (108369776), 108380318, 108374124, Cht10 (108374619), 108365557, 108354333.
* N-Acetyl-D-glucosamine 6-phosphate => D-Glucosamine 6-phosphate. N-Acetyl-D-glucosamine 6-phosphate + H2O <=> D-Glucosamine 6-phosphate + Acetate (R02059, EC 3.5.1.25). Catalysed by N-acetylglucosamine-6-phosphate deacetylase: 108370176.
* D-Glucosamine => D-Glucosamine 6-phosphate. ATP + D-Glucosamine <=> ADP + D-Glucosamine 6-phosphate (R01961, EC 2.7.1.1). Catalysed by hexokinase: 108379984, Hex-A, Hex-C, 108375754.
* Chitin => Chitobiose. Chitin + H2O <=> Chitobiose + Chitin (R02334, EC 3.2.1.14). Catalysed by chitinase: 108376614, Cht8, Cht7, 108377778, 108379227, Cht2, 108380318, 108374124, Cht10, 108365557, 108354333.
* Chitobiose => N-Acetyl-D-glucosamine. Chitobiose + H2O <=> 2 N-Acetyl-D-glucosamine (R00022, EC 3.2.1.52). Catalysed by hexosaminidase: 108376476, 108376709, 108377266, 108359981, Hexo1 (108369890), 108360838, 108383136.
* alpha-D-Glucose 6-phosphate <=> beta-D-Fructose 6-phosphate (R02740, EC 5.3.1.9). Catalysed by glucose-6-phosphate isomerase: Pgi (108368911), 108371432.
* alpha-D-Glucose 6-phosphate <=> D-Fructose 6-phosphate (R13199, EC 5.3.1.9). Catalysed by glucose-6-phosphate isomerase: Pgi, 108371432.
* GDP-L-fucose <=> GDP-4-dehydro-6-deoxy-D-mannose. GDP-L-fucose + NADP+ <=> GDP-4-dehydro-6-deoxy-D-mannose + NADPH + H+ (R05692, EC 1.1.1.271). Catalysed by GDP-L-fucose synthase: 108378134, Gmer (108362715).
* D-Fructose => D-Fructose 6-phosphate. ATP + D-Fructose <=> ADP + D-Fructose 6-phosphate (R00760, EC 2.7.1.1). Catalysed by hexokinase: 108379984, Hex-A, Hex-C, 108375754.
* N-Acetyl-D-galactosamine => N-Acetyl-alpha-D-galactosamine 1-phosphate. N-Acetyl-D-galactosamine + ATP <=> N-Acetyl-alpha-D-galactosamine 1-phosphate + ADP (R08967, EC 2.7.1.157). Catalysed by N-acetylgalactosamine kinase: Galk (108373683).

Other genes on the map
* NANS (108365099): sialic acid synthase [K05304; EC 2.5.1.56, 2.5.1.57, 2.5.1.132]
* 108382452: N-acylneuraminate-9-phosphatase-like [K01097; EC 3.1.3.29]
* 108372759: N-acylneuraminate-9-phosphatase-like [K01097; EC 3.1.3.29]
* Csas (108362028): N-acylneuraminate cytidylyltransferase isoform X1 [K21749; EC 2.7.7.43, 2.7.7.92]
* 108380005: NADH-cytochrome b5 reductase 3-like [K00326; EC 1.6.2.2]
* 108358975: NADH-cytochrome b5 reductase 3 isoform X1 [K00326; EC 1.6.2.2]
* Gmd (108364494): GDP-mannose 4,6 dehydratase [K01711; EC 4.2.1.47]
* 108374327: GDP-mannose 4,6 dehydratase-like [K01711; EC 4.2.1.47]

Modules complete in this genome
* UDP-Glc biosynthesis, Glc => UDP-Glc (M00549)
* UDP-Gal biosynthesis, Gal => UDP-Gal (M00554)
* UDP-GlcNAc biosynthesis, eukaryotes, Fru-6P => UDP-GlcNAc (M00892)
* UDP-GlcNAc biosynthesis, GlcNAc => UDP-GlcNAc (M01003)
* GDP-Man biosynthesis, Man => GDP-Man (M01015)
* GDP-Man biosynthesis, Fru-6P => GDP-Man (M01000)
